A KEGG organism pathway
Organism: Prevotella histicola (Prokaryotes > Bacteria > Bacteroidota > Prevotella)
Projected from a reference pathway through KEGG orthologs, so not all of it need apply to this organism.
Only part of this genome's gene assignments is listed here.

Reaction sequence 1
1) (S)-Malate <=> Pyruvate + CO2. (S)-Malate + NADP+ <=> Pyruvate + CO2 + NADPH + H+ (R00216, EC 1.1.1.40). Catalysed by malate dehydrogenase (oxaloacetate-decarboxylating)(NADP+): J5A62_03695.
2) Pyruvate => Phosphoenolpyruvate. ATP + Pyruvate + Orthophosphate <=> AMP + Phosphoenolpyruvate + Diphosphate (R00206, EC 2.7.9.1). Catalysed by pyruvate, orthophosphate dikinase: J5A62_10680.

Reaction sequence 2 (genes listed for only part of it)
1) CO2 + D-Ribulose 1,5-bisphosphate => 3-Phospho-D-glycerate. Reaction R00024.
2) 3-Phospho-D-glycerate => 3-Phospho-D-glyceroyl phosphate. ATP + 3-Phospho-D-glycerate <=> ADP + 3-Phospho-D-glyceroyl phosphate (R01512, EC 2.7.2.3). Catalysed by phosphoglycerate kinase: J5A62_10195.
3) 3-Phospho-D-glyceroyl phosphate => D-Glyceraldehyde 3-phosphate. D-Glyceraldehyde 3-phosphate + Orthophosphate + NAD+ <=> 3-Phospho-D-glyceroyl phosphate + NADH + H+ (R01061, EC 1.2.1.12). Catalysed by glyceraldehyde 3-phosphate dehydrogenase (phosphorylating): gap (J5A62_03415).
4) D-Glyceraldehyde 3-phosphate => Glycerone phosphate. Reaction R01015.
5) D-Glyceraldehyde 3-phosphate + Glycerone phosphate => D-Fructose 1,6-bisphosphate. D-Fructose 1,6-bisphosphate <=> Glycerone phosphate + D-Glyceraldehyde 3-phosphate (R01068, EC 4.1.2.13). Catalysed by fructose-bisphosphate aldolase, class II: J5A62_06455; fructose-bisphosphate aldolase, class I: J5A62_02470.
6) D-Fructose 1,6-bisphosphate => D-Fructose 6-phosphate. D-Fructose 1,6-bisphosphate + H2O <=> D-Fructose 6-phosphate + Orthophosphate (R00762, EC 3.1.3.11). Catalysed by fructose-1,6-bisphosphatase III: J5A62_09480.
7) D-Fructose 6-phosphate + D-Glyceraldehyde 3-phosphate <=> D-Erythrose 4-phosphate + D-Xylulose 5-phosphate (R01067, EC 2.2.1.1). Catalysed by transketolase: J5A62_05675.
8) D-Erythrose 4-phosphate + Glycerone phosphate => Sedoheptulose 1,7-bisphosphate. Sedoheptulose 1,7-bisphosphate <=> Glycerone phosphate + D-Erythrose 4-phosphate (R01829, EC 4.1.2.13). Catalysed by fructose-bisphosphate aldolase, class II: J5A62_06455; fructose-bisphosphate aldolase, class I: J5A62_02470.
9) From the product of step 7: D-Erythrose 4-phosphate + D-Fructose 6-phosphate => Sedoheptulose 7-phosphate + D-Glyceraldehyde 3-phosphate. Reaction R08575.
10) From the product of step 8: Sedoheptulose 1,7-bisphosphate => Sedoheptulose 7-phosphate. Reaction R01845.
11) Sedoheptulose 7-phosphate + D-Glyceraldehyde 3-phosphate <=> D-Ribose 5-phosphate + D-Xylulose 5-phosphate (R01641, EC 2.2.1.1). Catalysed by transketolase: J5A62_05675.
12) D-Ribose 5-phosphate <=> D-Ribulose 5-phosphate (R01056, EC 5.3.1.6). Catalysed by ribose 5-phosphate isomerase B: rpiB (J5A62_05680).
13) From the product of step 11: D-Xylulose 5-phosphate => D-Ribulose 5-phosphate. D-Ribulose 5-phosphate <=> D-Xylulose 5-phosphate (R01529, EC 5.1.3.1). Catalysed by ribulose-phosphate 3-epimerase: J5A62_05225.
14) D-Ribulose 5-phosphate => D-Ribulose 1,5-bisphosphate. Reaction R01523.

Further reactions
- Oxaloacetate => (S)-Malate. (S)-Malate + NAD+ <=> Oxaloacetate + NADH + H+ (R00342, EC 1.1.1.37). Catalysed by malate dehydrogenase: J5A62_06815.
- Oxaloacetate => Phosphoenolpyruvate. ATP + Oxaloacetate <=> ADP + Phosphoenolpyruvate + CO2 (R00341, EC 4.1.1.49). Catalysed by phosphoenolpyruvate carboxykinase (ATP): pckA (J5A62_00350).

The pathway described above: Carbon fixation in photosynthetic organisms - Prevotella histicola
KEGG pathway phis00710
Class: Metabolism > Energy metabolism

Modules complete in this genome
- CAM (Crassulacean acid metabolism), light (M00169)
